Organism: Botryotinia calthae. Proteins placed by automatic annotation (unreviewed entries).

Sub-pathway: L-valine from pyruvate
Step 1 of 4: acetolactate synthase (EC 2.2.1.6). Genes: BOTCAL_0023g00260 (A0A4Y8DER3)
  2 pyruvate + H(+) = (2S)-2-acetolactate + CO2 [RHEA:25249]
Step 2 of 4: ketol-acid reductoisomerase (NADP(+)) (EC 1.1.1.86); ketol-acid reductoisomerase [NAD(P)(+)] (EC 1.1.1.383). Genes: BOTCAL_0063g00020 (A0A4Y8D9J7)
  (2R)-2,3-dihydroxy-3-methylbutanoate + NADP(+) = (2S)-2-acetolactate + NADPH + H(+) [RHEA:22068]
  (2R,3R)-2,3-dihydroxy-3-methylpentanoate + NADP(+) = (S)-2-ethyl-2-hydroxy-3-oxobutanoate + NADPH + H(+) [RHEA:13493]
Step 3 of 4: dihydroxy-acid dehydratase (EC 4.2.1.9). Genes: BOTCAL_0269g00010 (A0A4Y8CYD6), BOTCAL_0269g00130 (A0A4Y8CYK2)
  (2R,3R)-2,3-dihydroxy-3-methylpentanoate = (S)-3-methyl-2-oxopentanoate + H2O [RHEA:27694]
  (2R)-2,3-dihydroxy-3-methylbutanoate = 3-methyl-2-oxobutanoate + H2O [RHEA:24809]

Not placed at a step:
Other members. Genes: BOTCAL_0366g00110 (A0A4Y8CS12)

Pathway: L-valine biosynthesis (amino-acid biosynthesis) in Botryotinia calthae.
